Ubiquinone biosynthesis in Chania multitudinisentens RB-25

Genome GCF_000520015.2 (Gammaproteobacteria); 7 of 9 orthologous groups present.

- UbiC, Chorismate lyase (COG3161; EC 4.1.3.40): Z042_RS06370 (WP_024913341.1, 174 aa)
  chorismate = 4-hydroxybenzoate + pyruvate
- UbiA, 4-hydroxybenzoate polyprenyltransferase (COG0382; EC 2.5.1.39): Z042_RS06375 (WP_024913340.1, 288 aa), Z042_RS13725 (WP_167336761.1, 258 aa)
  an all-trans-polyprenyl diphosphate + 4-hydroxybenzoate = a 4-hydroxy-3-(all-trans-polyprenyl)benzoate + diphosphate
- UbiD, 3-polyprenyl-4-hydroxybenzoate decarboxylase catalytic subunit (COG0043; EC 4.1.1.98): Z042_RS02645 (WP_037406433.1, 506 aa)
  a 4-hydroxy-3-(all-trans-polyprenyl)benzoate + H(+) = a 2-(all-trans-polyprenyl)phenol + CO2
- UbiX, 3-polyprenyl-4-hydroxybenzoate decarboxylase partner subunit (COG0163; EC 2.5.1.129): Z042_RS12265 (WP_024914496.1, 190 aa)
  dimethylallyl phosphate + FMNH2 = prenylated FMNH2 + phosphate
- UbiH, 2-polyprenyl-6-methoxyphenol hydroxylase (COG0654; EC 1.14.13.240): Z042_RS09210 (WP_024910026.1, 392 aa), Z042_RS09215 (WP_024910027.1, 400 aa), Z042_RS21005 (WP_024911505.1, 393 aa)
  a 2-(all-trans-polyprenyl)phenol + NADPH + O2 + H(+) = a 3-(all-trans-polyprenyl)benzene-1,2-diol + NADP(+) + H2O
- AarF, Probable protein kinase of UbiI (COG0661): Z042_RS02685 (WP_024912277.1, 543 aa)
- UbiG, 2-polyprenyl-6-hydroxyphenol methylase (COG2227; EC 2.1.1.222): Z042_RS12590 (WP_024911380.1, 241 aa), Z042_RS15910 (WP_024910695.1, 205 aa), Z042_RS22135 (WP_045784809.1, 205 aa), Z042_RS22145 (WP_024913801.1, 280 aa)
  a 3-(all-trans-polyprenyl)benzene-1,2-diol + S-adenosyl-L-methionine = a 2-methoxy-6-(all-trans-polyprenyl)phenol + S-adenosyl-L-homocysteine + H(+)
Not found in this genome: COQ7 (COG2941), COQ4 (COG5031)
